Protein processing in endoplasmic reticulum - Australozyma saopauloensis
KEGG pathway asau04141
Organism: Australozyma saopauloensis (Eukaryotes > Fungi > Ascomycetes > Pichiomycetes)
The steps and any description are KEGG's general ones. This genome's genes are matched to them by orthology.
Class: Genetic Information Processing > Folding, sorting and degradation

[Interactions and regulation (reference wiring, genes placed by orthology)]
- SEC13/PGA63 binds PUMCH_000065 group (PUMCH_000065, SEC23, PUMCH_003423, PUMCH_003794, SEC24, PUMCH_004725) and SAR1.
- ERO1 activates PDI1 group (PDI1, PUMCH_002636, PUMCH_004744, PUMCH_004608).
- PUMCH_003602 binds SSH1/SEC61/PUMCH_001110.
- PUMCH_003723 binds CDC48.
- NPL4 binds CDC48 and PUMCH_004331.

[Genes]
- PUMCH_002488 (88173553): dolichyl-diphosphooligosaccharide---protein glycosyltransferase subunit 4 [K00730]
- CWH41 (88172859): mannosyl-oligosaccharide glucosidase [K01228; EC 3.2.1.106]
- SKP1 (88173227): S-phase kinase-associated protein 1 [K03094]
- SUI2 (88171107): translation initiation factor 2 subunit 1 [K03237]
- SSA2 (88171743): heat shock 70kDa protein 1/6/8 [K03283]
- SSB1 (88176036): heat shock 70kDa protein 1/6/8 [K03283]
- CDC53 (88171341): cullin 1 [K03347]
- HRT1 (88173715): E3 ubiquitin-protein ligase RBX1 [K03868; EC 2.3.2.32]
- HSP90 (88172557): molecular chaperone HtpG [K04079]
- PUMCH_003623 (88174686): ubiquilin [K04523]
- PUMCH_000199 (88171268): ubiquitin-conjugating enzyme E2 J2 [K04554; EC 2.3.2.23]
- PUMCH_000462 (88171531): ubiquitin-conjugating enzyme E2 J2 [K04554; EC 2.3.2.23]
- PUMCH_001740 (88172805): ubiquitin-conjugating enzyme E2 G2 [K04555; EC 2.3.2.23]
- ROT2 (88174307): mannosyl-oligosaccharide alpha-1,3-glucosidase [K05546; EC 3.2.1.207]
- UBC4 (88172094): ubiquitin-conjugating enzyme E2 D [K06689; EC 2.3.2.23]
- STT3 (88174671): dolichyl-diphosphooligosaccharide---protein glycosyltransferase [K07151; EC 2.4.99.18]
- PUMCH_001110 (88172178): protein transport protein SEC61 subunit gamma and related proteins [K07342]
- SAR1 (88175915): GTP-binding protein SAR1 [K07953; EC 3.6.5.-]
- PUMCH_003401 (88174465): calnexin [K08054]
- IRE1 (88173223): serine/threonine-protein kinase/endoribonuclease IRE1 [K08852; EC 2.7.11.1, 3.1.26.-]
- MSI3 (88171328): heat shock protein 110kDa [K09485]
- LHS1 (88175394): hypoxia up-regulated 1 [K09486]
- KAR2 (88173071): endoplasmic reticulum chaperone BiP [K09490; EC 5.6.1.10]
- PUMCH_003222 (88174286): DnaJ homolog subfamily A member 2 [K09503]
- PUMCH_003252 (88174316): DnaJ homolog subfamily A member 2 [K09503]
- YDJ1 (88175526): DnaJ homolog subfamily A member 2 [K09503]
- HLJ1 (88175620): DnaJ homolog subfamily B member 12 [K09518]
- JEM1 (88173543): DnaJ homolog subfamily C member 3 [K09523]
- PUMCH_003804 (88174867): translocation protein SEC63 [K09540]
- PUMCH_003812 (88174875): hsp70-interacting protein [K09562]
- PDI1 (88174374): protein disulfide-isomerase A1 [K09580; EC 5.3.4.1]
- PUMCH_002636 (88173700): protein disulfide-isomerase A6 [K09584; EC 5.3.4.1]
- PUMCH_004744 (88175804): protein disulfide-isomerase A6 [K09584; EC 5.3.4.1]
- EMP46 (88174951): lectin, mannose-binding 1 [K10080]
- PUMCH_002467 (88173532): lectin, mannose-binding 2 [K10082]
- PUMCH_001659 (88172724): ubiquitin conjugation factor E4 B [K10597; EC 2.3.2.27]
- PUMCH_001598 (88172663): E3 ubiquitin-protein ligase synoviolin [K10601; EC 2.3.2.27]
- PUMCH_000659 (88171727): E3 ubiquitin-protein ligase MARCH6 [K10661; EC 2.3.2.27]
- RAD23 (88172671): UV excision repair protein RAD23 [K10839]
- SSH1 (88172782): protein transport protein SEC61 subunit alpha [K10956]
- SEC61 (88173444): protein transport protein SEC61 subunit alpha [K10956]
- ERO1 (88175441): ERO1-like protein beta [K10976; EC 1.8.4.-]
- KRE5 (88173264): UDP-glucose:glycoprotein glucosyltransferase [K11718; EC 2.4.1.-]
- SEC62 (88174379): translocation protein SEC62 [K12275]
- OST1 (88175309): dolichyl-diphosphooligosaccharide---protein glycosyltransferase subunit 1 (ribophorin I) [K12666]
- PUMCH_003332 (88174396): dolichyl-diphosphooligosaccharide---protein glycosyltransferase subunit 2 (ribophorin II) [K12667]
- PUMCH_001168 (88172234): dolichyl-diphosphooligosaccharide---protein glycosyltransferase subunit DAD1/OST2 [K12668]
- PUMCH_003276 (88174340): dolichyl-diphosphooligosaccharide---protein glycosyltransferase subunit 3/6 [K12669]
- PUMCH_004140 (88175201): dolichyl-diphosphooligosaccharide---protein glycosyltransferase subunit 3/6 [K12669]
- WBP1 (88174192): dolichyl-diphosphooligosaccharide---protein glycosyltransferase subunit DDOST/WBP1 [K12670]
- CDC48 (88173529): transitional endoplasmic reticulum ATPase [K13525]
- PUMCH_001001 (88172069): ubiquitin thioesterase OTU1 [K13719; EC 3.1.2.-]
- PUMCH_004795 (88175855): Derlin-2/3 [K13989]
- PUMCH_004608 (88175668): protein disulfide-isomerase [K13996; EC 5.3.4.1]
- PUMCH_002570 (88173634): nucleotide exchange factor SIL1 [K14001]
- PUMCH_004598 (88175658): DnaJ-related protein SCJ1 [K14002]
- SEC13 (88174770): protein transport protein SEC13 [K14004]
- PGA63 (88172271): protein transport protein SEC31 [K14005]
- PUMCH_000065 (88171134): protein transport protein SEC23 [K14006]
- SEC23 (88172847): protein transport protein SEC23 [K14006]
- PUMCH_003423 (88174487): protein transport protein SEC23 [K14006]
- PUMCH_003794 (88174857): protein transport protein SEC24 [K14007]
- SEC24 (88175683): protein transport protein SEC24 [K14007]
- PUMCH_004725 (88175785): protein transport protein SEC24 [K14007]
- PUMCH_003602 (88174665): B-cell receptor-associated protein 31 [K14009]
- PUMCH_003723 (88174786): UBX domain-containing protein 2 [K14013]
- NPL4 (88171329): nuclear protein localization protein 4 [K14015]
- PUMCH_004331 (88175392): ubiquitin fusion degradation protein 1 [K14016]
- SNL1 (88174714): HSP70 co-chaperone SNL1 [K14017]
- DOA1 (88171809): phospholipase A-2-activating protein [K14018]
- PUMCH_002810 (88173874): coupling of ubiquitin conjugation to ER degradation protein 1 [K14022]
- PUMCH_000362 (88171431): ERAD-associated E3 ubiquitin-protein ligase component HRD3 [K14023]
- MNS1 (88175230): endoplasmic reticulum Man9GlcNAc2 1,2-alpha-mannosidase [K23741; EC 3.2.1.209]
